7-cyano-7-deazaguanine biosynthesis in Oleispira antarctica RB-8

Class: Purine metabolism. Proteins placed by automatic annotation (unreviewed entries).

Member: 6-carboxytetrahydropterin synthase (EC 4.1.2.50). Genes: OLEAN_C17820 (R4YRV9)
  7,8-dihydroneopterin 3'-triphosphate + H2O = 6-carboxy-5,6,7,8-tetrahydropterin + triphosphate + acetaldehyde + 2 H(+) [RHEA:27966]
Member: 7-carboxy-7-deazaguanine synthase (EC 4.3.99.3). Genes: queE (OLEAN_C27170, R4YTD1)
  6-carboxy-5,6,7,8-tetrahydropterin + H(+) = 7-carboxy-7-carbaguanine + NH4(+) [RHEA:27974]
Member: 7-cyano-7-deazaguanine synthase (EC 6.3.4.20). Genes: queC1 (OLEAN_C27160, R4YPA8)
  7-carboxy-7-carbaguanine + NH4(+) + 2 ATP = 7-cyano-7-carbaguanine + 2 AMP + 2 diphosphate + 2 H(+) [RHEA:27982]
